One subsystem of Gut microbiome atlas model msp_0669, a genome-scale metabolic model of unclassified Ruminococcaceae (metagenomic species pangenome msp_0669): 5 reactions.
The model file names no subsystems; reactions are grouped by the subsystem or pathway that their identifiers have in BiGG, VMH, KEGG or MetaCyc, so a group may be only a fragment of its pathway.

- NADH + H+ + Glycerone-phosphate => NAD + Glycerol-3-phosphate in the cytosol. sn-Glycerol-3-phosphate:NAD+ 2-oxidoreductase (EC 1.1.1.8, 1.1.1.94, 1.1.1.261), no gene assigned.
- Glycerol-3-phosphate + CDP-diacylglycerol => CMP + Phosphatidylglycerophosphate in the cytosol. CDPdiacylglycerol:sn-glycerol-3-phosphate 3-phosphatidyltransferase (EC 2.7.8.5), no gene assigned.
- CTP + 1,2-diacyl-sn-glycerol 3-phosphate <=> PPi + CDP-diacylglycerol in the cytosol. CTP:phosphatidate cytidyltransferase (EC 2.7.7.41), no gene assigned.
- CDP-diacylglycerol + Phosphatidylglycerol => CMP + Cardiolipin in the cytosol. rxn06081 (EC 2.7.8.-), no gene assigned.
- 2 Phosphatidylglycerol <=> Glycerol + Cardiolipin in the cytosol. cardiolipin synthase (EC 2.7.8.-), no gene assigned.

Subsystem: Glycerophospholipid metabolism